Ascorbate and aldarate metabolism - Olea europaea var. sylvestris (wild olive)
KEGG pathway oeu00053
Organism: Olea europaea var. sylvestris (wild olive) (Eukaryotes > Plants > Eudicots > Olive family)
Derived from the reference map by orthology, which does not show that the pathway is active here.
Class: Metabolism > Carbohydrate metabolism

Ascorbate biosynthesis, plants, fructose-6P => ascorbate (module M00114, complete in this genome)
(1) D-Fructose 6-phosphate => D-Mannose 6-phosphate. D-Mannose 6-phosphate <=> D-Fructose 6-phosphate (R00772, EC 5.3.1.8). Catalysed by mannose-6-phosphate isomerase: 111382777, 111408983.
(2) D-Mannose 6-phosphate <=> D-Mannose 1-phosphate (R01818, EC 5.4.2.8). Catalysed by phosphomannomutase: 111410772, 111410774.
(3) D-Mannose 1-phosphate => GDP-mannose. GTP + D-Mannose 1-phosphate <=> Diphosphate + GDP-mannose (R00885, EC 2.7.7.13). Catalysed by mannose-1-phosphate guanylyltransferase: 111371969, 111377842, 111397989, 111407916, 111409538.
(4) GDP-mannose <=> GDP-L-galactose (R00889, EC 5.1.3.18). Catalysed by GDP-D-mannose 3', 5'-epimerase: 111383576, 111393710, 111376426.
(5) GDP-L-galactose => beta-L-Galactose 1-phosphate. GDP-L-galactose + D-Mannose 1-phosphate <=> beta-L-Galactose 1-phosphate + GDP-mannose (R07678, EC 2.7.7.69). Catalysed by GDP-L-galactose phosphorylase: 111395119, 111368795, 111367355, 111376502.
(6) beta-L-Galactose 1-phosphate => L-Galactose. beta-L-Galactose 1-phosphate + H2O <=> L-Galactose + Orthophosphate (R07674, EC 3.1.3.93). Catalysed by inositol-phosphate phosphatase / L-galactose 1-phosphate phosphatase: 111379676, 111408057, 111370675; inositol-phosphate phosphatase / L-galactose 1-phosphate phosphatase / histidinol-phosphatase: 111412108, 111394577.
(7) L-Galactose => L-Galactono-1,4-lactone. L-Galactose + NAD+ <=> L-Galactono-1,4-lactone + NADH + H+ (R07675, EC 1.1.1.316). Catalysed by L-galactose dehydrogenase: 111388928.
(8) L-Galactono-1,4-lactone => Ascorbate. L-Galactono-1,4-lactone + 2 Ferricytochrome c <=> Ascorbate + 2 Ferrocytochrome c + 2 H+ (R00640, EC 1.3.2.3). Catalysed by L-galactono-1,4-lactone dehydrogenase: 111392244.

UDP-GlcA biosynthesis, myo-inositol => GlcA => UDP-GlcA (module M00994, complete in this genome)
(1) myo-Inositol => D-Glucuronate. myo-Inositol + Oxygen <=> D-Glucuronate + H2O (R01184, EC 1.13.99.1). Catalysed by inositol oxygenase: 111401541, 111374979, 111367291, 111366128.
(2) D-Glucuronate <=> D-Glucuronate 1-phosphate. ATP + D-Glucuronate <=> ADP + D-Glucuronate 1-phosphate (R01476, EC 2.7.1.43). Catalysed by glucuronokinase: 111378060.
(3) D-Glucuronate 1-phosphate => UDP-glucuronate. UTP + D-Glucuronate 1-phosphate <=> Diphosphate + UDP-glucuronate (R01381, EC 2.7.7.64). Catalysed by UDP-sugar pyrophosphorylase: 111408714, 111397495.

UDP-GlcA/GalA biosynthesis, UDP-Glc => UDP-GlcA => UDP-GalA (module M00999, complete in this genome)
(1) UDP-glucose => UDP-glucuronate. UDP-glucose + H2O + 2 NAD+ <=> UDP-glucuronate + 2 NADH + 2 H+ (R00286, EC 1.1.1.22). Catalysed by UDPglucose 6-dehydrogenase: 111400914, 111374558, 111374559, 111367179, 111371758, 111372378.
(2) UDP-glucuronate <=> UDP-D-galacturonate (R01385, EC 5.1.3.6). Catalysed by UDP-glucuronate 4-epimerase: 111392814, 111390840, 111402322, 111378908, 111373380, 111393982, 111396656, 111365981, 111402190, 111392695, 111382878, 111403724.

Further reactions
* D-Glucuronate <=> L-Gulonate. L-Gulonate + NADP+ <=> D-Glucuronate + NADPH + H+ (R01481, EC 1.1.1.2). Catalysed by alcohol dehydrogenase (NADP+): 111366233, 111365892, 111365893, 111374761, 111403232.
* L-Gulono-1,4-lactone => L-xylo-Hexulonolactone. L-Gulono-1,4-lactone + Oxygen <=> L-xylo-Hexulonolactone + Hydrogen peroxide (R03184, EC 1.1.3.8). Catalysed by L-gulonolactone oxidase: 111379529, 111391130.
* D-Glucuronolactone <=> D-Glucarate. D-Glucuronolactone + NAD+ + 2 H2O <=> D-Glucarate + NADH + H+ (R02957, EC 1.2.1.3). Catalysed by aldehyde dehydrogenase (NAD+): 111401958, 111381845, 111381851, 111398887, 111372266, 111373345, 111373362, 111402050, 111411880, 111392504, 111405286, 111408706; aldehyde dehydrogenase family 7 member A1: 111402278.
* 2,5-Dioxopentanoate <=> 2-Oxoglutarate. 2,5-Dioxopentanoate + NADP+ + H2O <=> 2-Oxoglutarate + NADPH + H+ (R00264, EC 1.2.1.3). Catalysed by aldehyde dehydrogenase (NAD+): 111401958, 111381845, 111381851, 111398887, 111372266, 111373345, 111373362, 111402050, 111411880, 111392504, 111405286, 111408706.
* Ascorbate => Dehydroascorbate. Oxygen + 2 Ascorbate <=> 2 Dehydroascorbate + 2 H2O (R00068, EC 1.10.3.3). Catalysed by L-ascorbate oxidase: 111371401, 111378276, 111408228, 111412906, 111396530.
* Dehydroascorbate <=> Ascorbate. Dehydroascorbate + 2 Glutathione <=> Glutathione disulfide + Ascorbate (R01108, EC 1.8.5.1). Catalysed by glutathione dehydrogenase/transferase: 111385880, 111389223.
* Monodehydroascorbate => Ascorbate. NAD+ + 2 Ascorbate <=> NADH + 2 Monodehydroascorbate + H+ (R00095, EC 1.6.5.4). Catalysed by monodehydroascorbate reductase (NADH): 111404068, 111409325, 111412842, 111370734, 111376986, 111390365, 111407593.
* Ascorbate => Dehydroascorbate. Ascorbate + 2 Ferricytochrome c <=> Dehydroascorbate + 2 Ferrocytochrome c + 2 H+ (R07679, EC 1.3.2.3). Catalysed by L-galactono-1,4-lactone dehydrogenase: 111392244.
* Ascorbate => Monodehydroascorbate. 2 Ascorbate + Hydrogen peroxide <=> 2 Monodehydroascorbate + 2 H2O (R09540, EC 1.11.1.11). Catalysed by L-ascorbate peroxidase: 111403155, 111372265, 111387515, 111393231, 111374886, 111399815, 111410119, 111369609.
* GDP-mannose <=> GDP-L-gulose (R07672, EC 5.1.3.18). Catalysed by GDP-D-mannose 3', 5'-epimerase: 111383576, 111393710, 111376426.
* GDP-L-gulose <=> GDP-L-galactose (R07673, EC 5.1.3.-). Catalysed by GDP-D-mannose 3', 5'-epimerase: 111383576, 111393710, 111376426.
* L-Galactonate <=> D-Galacturonate. L-Galactonate + NADP+ <=> D-Galacturonate + NADPH + H+ (R07676, EC 1.1.1.365). Catalysed by D-galacturonate reductase: 111399339.

Compounds on the reference map, across all species
Pyruvate; 2-Oxoglutarate; UDP-glucose; Ascorbate; GDP-mannose; myo-Inositol; UDP-glucuronate; D-Glucuronate; D-Arabinose; D-Xylulose 5-phosphate; L-Arabinose; D-Galacturonate; 2,5-Dioxopentanoate; L-Arabinonate; D-Tagaturonate; UDP-D-galacturonate; 3-Dehydro-L-gulonate; D-Arabinono-1,4-lactone; 5-Dehydro-4-deoxy-D-glucarate; 2-Dehydro-3-deoxy-L-arabinonate; L-Gulonate; D-Glucarate; D-Arabinonate; D-Galactarate; L-Gulono-1,4-lactone; Monodehydroascorbate; L-Ribulose 5-phosphate; L-Arabinono-1,4-lactone; L-Galactono-1,4-lactone; 2-Hydroxy-3-oxopropanoate; Threonate; L-Galactose; GDP-L-galactose; D-Glucuronolactone; beta-D-Glucuronoside; 3-Dehydro-L-threonate; L-xylo-Hexulonolactone; L-Xylulose 5-phosphate; 2-Dehydro-3-deoxy-D-xylonate; 2-Dehydro-3-deoxy-D-glucarate; 1-Phospho-alpha-D-galacturonate; (4R,5S)-4,5,6-Trihydroxy-2,3-dioxohexanoate; D-Glucuronate 1-phosphate; L-Xylonate; L-Lyxonate; Dehydroascorbate; Dehydro-D-arabinono-1,4-lactone; 3-Dehydro-L-gulonate 6-phosphate; L-Gulose; L-Gulose 1-phosphate; GDP-L-gulose; beta-L-Galactose 1-phosphate; L-Galactonate; L-Ascorbate 6-phosphate; D-Galactaro-1,5-lactone; D-Galactaro-1,4-lactone; L-Galactono-1,5-lactone

Modules complete in this genome
* Ascorbate biosynthesis, plants, fructose-6P => ascorbate (M00114)
* UDP-GlcA/GalA biosynthesis, UDP-Glc => UDP-GlcA => UDP-GalA (M00999)
* UDP-GlcA biosynthesis, myo-inositol => GlcA => UDP-GlcA (M00994)

Related pathways
* Citrate cycle (TCA cycle); Pentose and glucuronate interconversions; Fructose and mannose metabolism; Amino sugar and nucleotide sugar metabolism; Glyoxylate and dicarboxylate metabolism
